Pathway: Sesquiterpenoid and triterpenoid biosynthesis - Natrinema halophilum
KEGG pathway haly00909
Organism: Natrinema halophilum (Prokaryotes > Archaea > Methanobacteriota > Natrinema)
Projected from a reference pathway through KEGG orthologs, so not all of it need apply to this organism.
Class: Metabolism > Metabolism of terpenoids and polyketides

[Reactions]
- trans,trans-Farnesyl diphosphate => Presqualene diphosphate. 2 trans,trans-Farnesyl diphosphate <=> Diphosphate + Presqualene diphosphate (R00702, EC 2.5.1.21). Catalysed by farnesyl-diphosphate farnesyltransferase: HYG82_19165.
- Presqualene diphosphate => Squalene. Presqualene diphosphate + NADPH + H+ <=> Diphosphate + Squalene + NADP+ (R02872, EC 2.5.1.21). Catalysed by farnesyl-diphosphate farnesyltransferase: HYG82_19165.
